Vibrio_splendidus_S51_bc46__testmultiplegenomes_RAST_fbamodel_SEED_model (TheMEMOLab/SalmonMicrobialGenomeAtlas_SMGA): Fructose and mannose metabolism
Organism: Vibrio splendidus
6 reactions and 6 genes.
The model file names no subsystems; reactions are grouped by the subsystem or pathway that their identifiers have in BiGG, VMH, KEGG or MetaCyc, so a group may be only a fragment of its pathway.

1. D-Fructose 1-phosphate D-glyceraldehyde-3-phosphate-lyase (rxn01870_c0), EC 4.1.2.13
   D-fructose-1-phosphate <=> Glycerone-phosphate + D-Glyceraldehyde  (cytosol_0)
   Genes: Vibrio_splendidus_S51_bc46__testmultiplegenomes.RAST.CDS.2718

2. Protein-N(pai)-phosphohistidine:sugar N(pai)-phosphotransferase (rxn06578_c0), EC 2.7.1.69
   L-Sorbose + Protein N-pros-phosphohistidine <=> L-Sorbose 1P + Protein histidine  (cytosol_0)
   Genes: Vibrio_splendidus_S51_bc46__testmultiplegenomes.RAST.CDS.4484

3. ATP:D-fructose-1-phosphate 6-phosphotransferase (rxn01492_c0), EC 2.7.1.56
   ATP + D-fructose-1-phosphate => ADP + H+ + D-fructose-1,6-bisphosphate  (cytosol_0)
   Genes: Vibrio_splendidus_S51_bc46__testmultiplegenomes.RAST.CDS.3670

4. D-Mannose 6-phosphate 1,6-phosphomutase (rxn01329_c0), EC 5.4.2.8
   D-mannose-6-phosphate <=> D-Mannose1-phosphate  (cytosol_0)
   Genes: Vibrio_splendidus_S51_bc46__testmultiplegenomes.RAST.CDS.3802 or Vibrio_splendidus_S51_bc46__testmultiplegenomes.RAST.CDS.3787

5. GTP:alpha-D-mannose-1-phosphate guanylyltransferase (rxn00641_c0), EC 2.7.7.13
   GTP + D-Mannose1-phosphate => PPi + GDP-mannose  (cytosol_0)
   Genes: Vibrio_splendidus_S51_bc46__testmultiplegenomes.RAST.CDS.3786

6. GDP:D-mannose-1-phosphate guanylyltransferase (rxn00640_c0), EC 2.7.7.22
   GDP + D-Mannose1-phosphate => Phosphate + GDP-mannose  (cytosol_0)
   Genes: Vibrio_splendidus_S51_bc46__testmultiplegenomes.RAST.CDS.3786

Genes: Vibrio_splendidus_S51_bc46__testmultiplegenomes.RAST.CDS.2718, Vibrio_splendidus_S51_bc46__testmultiplegenomes.RAST.CDS.3786, Vibrio_splendidus_S51_bc46__testmultiplegenomes.RAST.CDS.4484, Vibrio_splendidus_S51_bc46__testmultiplegenomes.RAST.CDS.3670, Vibrio_splendidus_S51_bc46__testmultiplegenomes.RAST.CDS.3802, Vibrio_splendidus_S51_bc46__testmultiplegenomes.RAST.CDS.3787